One subsystem of AGORA2 Schwartzia succinivorans DSM 10502, a genome-scale metabolic model of Schwartzia succinivorans DSM 10502, version 2.01: 10 reactions and 14 genes.

- ATP + Oxaloacetate <=> ADP + Carbon dioxide + Phosphoenolpyruvate in the cytosol. phosphoenolpyruvate carboxykinase (EC 4.1.1.49), encoded by BUA83_RS04615.
- Flavin adenine dinucleotide reduced + Ubiquinone-8 <=> Flavin adenine dinucleotide oxidized + Ubiquinol-8 in the cytosol. succinate dehyrdogenase (EC 1.3.99.1), encoded by ((BUA83_RS02545 or BUA83_RS05785) and (BUA83_RS02550 or BUA83_RS05780)) or BUA83_RS02540.
- Fumarate + Menaquinol 8 => Menaquinone 8 + Succinate in the cytosol. fumarate reductase (EC 1.3.99.1), encoded by (BUA83_RS02545 or BUA83_RS05785) or unknown genes and BUA83_RS02540) or ((BUA83_RS02545 or BUA83_RS05785) and (BUA83_RS05780 or BUA83_RS02550)).
- Flavin adenine dinucleotide oxidized + Succinate <=> Flavin adenine dinucleotide reduced + Fumarate in the cytosol. succinate dehydrogenase (EC 1.3.5.2), encoded by BUA83_RS02540 and (BUA83_RS02545 or BUA83_RS05785) and (BUA83_RS02550 or BUA83_RS05780).
- 2-Demethylmenaquinol 8 + Fumarate => 2-Demethylmenaquinone 8 + Succinate in the cytosol. fumarate reductase (EC 1.3.99.1), encoded by (BUA83_RS02545 or BUA83_RS05785) or unknown genes and BUA83_RS02540 and unknown gene) or ((BUA83_RS02545 or BUA83_RS05785) and (BUA83_RS05780 or BUA83_RS02550)).
- Ubiquinone-8 + Succinate => Fumarate + Ubiquinol-8 in the cytosol. succinate dehydrogenase (irreversible) (EC 1.3.5.2), encoded by (BUA83_RS05785 or BUA83_RS02545) or (unknown gene and BUA83_RS02540 and unknown genes or ((BUA83_RS02545 or BUA83_RS05785) and (BUA83_RS02550 or BUA83_RS05780)).
- Fumarate + Ubiquinol-8 => Ubiquinone-8 + Succinate in the cytosol. fumarate reductase (EC 1.3.99.1), no gene assigned.
- ATP + Coenzyme A + Succinate <=> ADP + hydrogenphosphate + Succinyl-CoA in the cytosol. succinyl-CoA synthetase (ADP-forming) (EC 6.2.1.5), encoded by BUA83_RS10440 and BUA83_RS10445.
- Carbon dioxide + Reduced ferredoxin + Succinyl-CoA <=> 2-Oxoglutarate + Coenzyme A + Oxidized ferredoxin + proton in the cytosol. 2-oxoglutarate synthase (rev) (EC 1.2.7.3), encoded by BUA83_RS00070 or BUA83_RS00060 or BUA83_RS00065 or BUA83_RS00075.
- Fumarate + Water <=> L-malate in the cytosol. Fumarase (EC 4.2.1.2), encoded by BUA83_RS02535 or BUA83_RS02530.

Subsystem: Citric acid cycle